Peptidoglycan biosynthesis in Amnibacterium setariae

Class: Cell wall biogenesis. Proteins placed by automatic annotation (unreviewed entries).

Member: D-alanine--D-alanine ligase (EC 6.3.2.4). Genes: ddl (D1781_13585, A0A3A1U0K1), ddl (D1781_04425, A0A3A1U176), ddl (D1781_01105, A0A3A1U177)
  2 D-alanine + ATP = D-alanyl-D-alanine + ADP + phosphate + H(+) [RHEA:11224]
Member: UDP-N-acetylmuramate dehydrogenase (EC 1.3.1.98). Genes: murB (D1781_15800, A0A3A1TXH5)
  UDP-N-acetyl-alpha-D-muramate + NADP(+) = UDP-N-acetyl-3-O-(1-carboxyvinyl)-alpha-D-glucosamine + NADPH + H(+) [RHEA:12248]
Member: glutamate racemase (EC 5.1.1.3). Genes: murI (D1781_06240, A0A3A1U229)
  L-glutamate = D-glutamate [RHEA:12813]
Member: UDP-N-acetylmuramoyl-L-alanine--D-glutamate ligase (EC 6.3.2.9). Genes: murD (D1781_08850, A0A3A1TVV3)
  UDP-N-acetyl-alpha-D-muramoyl-L-alanine + D-glutamate + ATP = UDP-N-acetyl-alpha-D-muramoyl-L-alanyl-D-glutamate + ADP + phosphate + H(+) [RHEA:16429]
Member: UDP-N-acetylglucosamine 1-carboxyvinyltransferase (EC 2.5.1.7). Genes: murA (D1781_13605, A0A3A1TYX0)
  phosphoenolpyruvate + UDP-N-acetyl-alpha-D-glucosamine = UDP-N-acetyl-3-O-(1-carboxyvinyl)-alpha-D-glucosamine + phosphate [RHEA:18681]
Member: UDP-N-acetylmuramate--L-alanine ligase (EC 6.3.2.8). Genes: murC (D1781_08865, A0A3A1U3T3)
  UDP-N-acetyl-alpha-D-muramate + L-alanine + ATP = UDP-N-acetyl-alpha-D-muramoyl-L-alanine + ADP + phosphate + H(+) [RHEA:23372]
Member: UDP-N-acetylmuramoyl-tripeptide--D-alanyl-D-alanine ligase (EC 6.3.2.10). Genes: murF (D1781_08840, A0A3A1TV45)
  D-alanyl-D-alanine + UDP-N-acetyl-alpha-D-muramoyl-L-alanyl-gamma-D-glutamyl-meso-2,6-diaminopimelate + ATP = UDP-N-acetyl-alpha-D-muramoyl-L-alanyl-gamma-D-glutamyl-meso-2,6-diaminopimeloyl-D-alanyl-D-alanine + ADP + phosphate + H(+) [RHEA:28374]
Member: phospho-N-acetylmuramoyl-pentapeptide-transferase (EC 2.7.8.13). Genes: mraY (D1781_08845, A0A3A1TV19)
  UDP-N-acetyl-alpha-D-muramoyl-L-alanyl-gamma-D-glutamyl-meso-2,6-diaminopimeloyl-D-alanyl-D-alanine + di-trans,octa-cis-undecaprenyl phosphate = di-trans,octa-cis-undecaprenyl diphospho-N-acetyl-alpha-D-muramoyl-L-alanyl-D-glutamyl-meso-2,6-diaminopimeloyl-D-alanyl-D-alanine + UMP [RHEA:28386]
Member: undecaprenyldiphospho-muramoylpentapeptide beta-N-acetylglucosaminyltransferase (EC 2.4.1.227). Genes: murG (D1781_08860, A0A3A1TTX0)
  di-trans,octa-cis-undecaprenyl diphospho-N-acetyl-alpha-D-muramoyl-L-alanyl-D-glutamyl-meso-2,6-diaminopimeloyl-D-alanyl-D-alanine + UDP-N-acetyl-alpha-D-glucosamine = di-trans,octa-cis-undecaprenyl diphospho-[N-acetyl-alpha-D-glucosaminyl-(1->4)]-N-acetyl-alpha-D-muramoyl-L-alanyl-D-glutamyl-meso-2,6-diaminopimeloyl-D-alanyl-D-alanine + UDP + H(+) [RHEA:31227]
Other members. Genes: murE (D1781_02480, A0A3A1U1C4), murE (D1781_05410, A0A3A1U1V0)
